(R)-pantothenate biosynthesis in Candidatus Velamenicoccus archaeovorus

Class: Cofactor biosynthesis. Proteins placed by automatic annotation (unreviewed entries).

Sub-pathway: (R)-pantoate from 3-methyl-2-oxobutanoate
Step 1 of 2: 3-methyl-2-oxobutanoate hydroxymethyltransferase (EC 2.1.2.11). Genes: panB (BU251_04595, A0A410P4L2)
  (6R)-5,10-methylene-5,6,7,8-tetrahydrofolate + 3-methyl-2-oxobutanoate + H2O = 2-dehydropantoate + (6S)-5,6,7,8-tetrahydrofolate [RHEA:11824]
Step 2 of 2: 2-dehydropantoate 2-reductase (EC 1.1.1.169). Genes: BU251_04670 (A0A410P4F3), BU251_07895 (A0A410P6R8)
  (R)-pantoate + NADP(+) = 2-dehydropantoate + NADPH + H(+) [RHEA:16233]

Sub-pathway: beta-alanine from L-aspartate
Step 1 of 1: aspartate 1-decarboxylase (EC 4.1.1.11). Genes: panD (BU251_02110, A0A410P368)
  L-aspartate + H(+) = beta-alanine + CO2 [RHEA:19497]

Sub-pathway: (R)-pantothenate from (R)-pantoate and beta-alanine
Step 1 of 1: pantoate--beta-alanine ligase (AMP-forming) (EC 6.3.2.1). Genes: panC (BU251_05275, A0A410P4Y5)
  (R)-pantoate + beta-alanine + ATP = (R)-pantothenate + AMP + diphosphate + H(+) [RHEA:10912]
